Malonyl-CoA biosynthesis in Kitasatospora cheerisanensis KCTC 2395

Class: Lipid metabolism. Proteins placed by automatic annotation (unreviewed entries).

Sub-pathway: malonyl-CoA from acetyl-CoA
Step 1 of 1: acetyl-CoA carboxytransferase (EC 2.1.3.15). Genes: accD (KCH_73560, A0A066YRZ3)
  N(6)-carboxybiotinyl-L-lysyl-[protein] + acetyl-CoA = N(6)-biotinyl-L-lysyl-[protein] + malonyl-CoA [RHEA:54728]
